beta-Lactam resistance - Paenibacillus konkukensis
KEGG pathway pkp01501
Organism: Paenibacillus konkukensis (Prokaryotes > Bacteria > Bacilli > Paenibacillus)
Projected from a reference pathway through KEGG orthologs, so not all of it need apply to this organism.
Class: Human Diseases > Drug resistance: antimicrobial

Interactions and regulation (reference wiring, genes placed by orthology):
* Key: -> activation, -| inhibition, => induced expression, =| repressed expression, --- binding, -+- dissociation, ..> indirect effect, -/- lost interaction, ... state change.
* bla -| beta-Lactam antibiotics
* beta-Lactam antibiotics -| pbpF_3; pbpF_1/pbpF_2; the complex of swrC_1/swrC_2 + mdtA/mdtN/emrA_2; bmrA
* beta-Lactam antibiotics -> dppE group (dppE, dppB_3, oppC_4, oppD_7, oppF_5) (indirect effect)
* beta-Lactam antibiotics -> blaR1_1/blaR1_3/blaR1_4
* blaR1_1/blaR1_3/blaR1_4 -| blaI_1/mecI/blaI_2
* dppE group -> ybbD (indirect effect)
* ybbD -| blaI_1/mecI/blaI_2 (indirect effect)

Genes:
* ybbD (SK3146_02657): putative lipoprotein YbbD precursor [K01207; EC 3.2.1.52]
* dppE (SK3146_06333): Dipeptide-binding protein DppE precursor [K15580]
* dppB_3 (SK3146_06334): Dipeptide transport system permease protein DppB [K15581]
* oppC_4 (SK3146_06335): Oligopeptide transport system permease protein OppC [K15582]
* oppD_7 (SK3146_06336): Oligopeptide transport ATP-binding protein OppD [K15583]
* oppF_5 (SK3146_06337): Oligopeptide transport ATP-binding protein OppF [K10823]
* blaR1_1 (SK3146_03882): Regulatory protein BlaR1 [K02172]
* blaR1_3 (SK3146_06733): Regulatory protein BlaR1 [K02172]
* blaR1_4 (SK3146_06901): Regulatory protein BlaR1 [K02172]
* blaI_1 (SK3146_03883): Penicillinase repressor [K02171]
* mecI (SK3146_06734): Methicillin resistance regulatory protein MecI [K02171]
* blaI_2 (SK3146_06900): Penicillinase repressor [K02171]
* mdtA (SK3146_01270): Multidrug resistance protein MdtA precursor [K03585]
* mdtN (SK3146_01869): Multidrug resistance protein MdtN [K03585]
* emrA_2 (SK3146_05906): Multidrug export protein EmrA [K03585]
* swrC_1 (SK3146_01269): Swarming motility protein SwrC [K18138]
* swrC_2 (SK3146_02289): Swarming motility protein SwrC [K18138]
* bmrA (SK3146_05843): Multidrug resistance ABC transporter ATP-binding/permease protein BmrA [K18104; EC 7.6.2.2]
* pbpF_3 (SK3146_06509): Penicillin-binding protein 1F [K05366; EC 2.4.99.28, 3.4.16.4]
* pbpF_1 (SK3146_00833): Penicillin-binding protein 1F [K12555; EC 2.4.99.28, 3.4.16.4]
* pbpF_2 (SK3146_04066): Penicillin-binding protein 1F [K12555; EC 2.4.99.28, 3.4.16.4]
* bla (SK3146_02646): Beta-lactamase OXA-10 precursor [K17838; EC 3.5.2.6]
